# Mismatch repair - Pseudomonas cannabina pv. alisalensis
KEGG pathway pcab03430
Organism: Pseudomonas cannabina pv. alisalensis (Prokaryotes > Bacteria > other Gammaproteobacteria > Pseudomonas)
Derived from the reference map by orthology, which does not show that the pathway is active here.
Class: Genetic Information Processing > Replication and repair

DNA mismatch repair (MMR) is a highly conserved biological pathway that plays a key role in maintaining genomic stability. MMR corrects DNA mismatches generated during DNA replication, thereby preventing mutations from becoming permanent in dividing cells. MMR also suppresses homologous recombination and was recently shown to play a role in DNA damage signaling. Defects in MMR are associated with genome-wide instability, predisposition to certain types of cancer including HNPCC, resistance to certain chemotherapeutic agents, and abnormalities in meiosis and sterility in mammalian systems. The Escherichia coli MMR pathway has been extensively studied and is well characterized. In E. coli, the mismatch-activated MutS-MutL-ATP complex licenses MutH to incise the nearest unmethylated GATC sequence. UvrD and an exonuclease generate a gap. This gap is filled by pol III and DNA ligase. The GATC sites are then methylated by Dam. Several human MMR proteins have been identified based on their homology to E. coli MMR proteins. These include human homologs of MutS and MutL. Although E. coli MutS and MutL proteins are homodimers, human MutS and MutL homologs are heterodimers. The role of hemimethylated dGATC sites as a signal for strand discrimination is not conserved from E. coli to human. Human MMR is presumed to be nick-directed in vivo, and is thought to discriminate daughter and template strands using a strand-specific nick.

Genes
  mutS (JGS08_07790): DNA mismatch repair protein MutS [K03555]
  mutL (JGS08_23630): DNA mismatch repair endonuclease MutL [K03572]
  uvrD (JGS08_26365): DNA helicase II [K03657; EC 5.6.2.4]
  sbcB (JGS08_21085): exodeoxyribonuclease I [K01141; EC 3.1.11.1]
  JGS08_18515: exodeoxyribonuclease VII large subunit [K03601; EC 3.1.11.6]
  JGS08_22895: exodeoxyribonuclease VII small subunit [K03602; EC 3.1.11.6]
  recJ (JGS08_07400): single-stranded-DNA-specific exonuclease RecJ [K07462; EC 3.1.-.-]
  JGS08_02600: single-stranded DNA-binding protein [K03111]
  JGS08_08425: single-stranded DNA-binding protein [K03111]
  dnaE (JGS08_07700): DNA polymerase III subunit alpha [K02337; EC 2.7.7.7]
  dnaN (JGS08_26820): DNA polymerase III subunit beta [K02338; EC 2.7.7.7]
  dnaX (JGS08_09865): DNA polymerase III subunit gamma/tau [K02343; EC 2.7.7.7]
  JGS08_02720: DNA polymerase III subunit delta [K02340; EC 2.7.7.7]
  JGS08_09025: DNA polymerase III subunit delta' [K02341; EC 2.7.7.7]
  JGS08_01615: 3'-5' exonuclease [K02342; EC 2.7.7.7]
  JGS08_03405: 3'-5' exonuclease [K02342; EC 2.7.7.7]
  dnaQ (JGS08_09560): DNA polymerase III subunit epsilon [K02342; EC 2.7.7.7]
  JGS08_19390: DNA polymerase III subunit chi [K02339; EC 2.7.7.7]
  ligA (JGS08_09830): NAD-dependent DNA ligase LigA [K01972; EC 6.5.1.2]
  ligB (JGS08_24605): NAD-dependent DNA ligase LigB [K01972; EC 6.5.1.2]
